L-serine biosynthesis in Ancylomarina salipaludis

Class: Amino-acid biosynthesis. Proteins placed by automatic annotation (unreviewed entries).

Sub-pathway: L-serine from 3-phospho-D-glycerate
Step 2 of 3: phosphoserine transaminase (EC 2.6.1.52). Genes: serC (EO244_12595, A0A4Q1JJR2)
  O-phospho-L-serine + 2-oxoglutarate = 3-phosphooxypyruvate + L-glutamate [RHEA:14329]
  4-(phosphooxy)-L-threonine + 2-oxoglutarate = (R)-3-hydroxy-2-oxo-4-phosphooxybutanoate + L-glutamate [RHEA:16573]
